L-tyrosine biosynthesis in Priestia megaterium NBRC 15308 = ATCC 14581

Class: Amino-acid biosynthesis. Proteins placed by automatic annotation (unreviewed entries).

Sub-pathway: (4-hydroxyphenyl)pyruvate from prephenate (NAD(+) route)
Step 1 of 1: prephenate dehydrogenase (EC 1.3.1.12). Genes: BG04_1235 (A0A0B6AIW2)
  prephenate + NAD(+) = 3-(4-hydroxyphenyl)pyruvate + CO2 + NADH [RHEA:13869]
